CRISPR-Cas system in Spartinivicinus ruber S2-4-1H

Genome GCF_011009015.1 (Gammaproteobacteria); 1 of 46 orthologous groups present.

- Csa3, CRISPR-associated protein Csa3, CARF domain (COG3415): G4Y78_RS02960 (WP_163831523.1, 269 aa), G4Y78_RS19785 (WP_163832145.1, 168 aa), G4Y78_RS31245 (WP_163831121.1, 168 aa), G4Y78_RS31480 (WP_268935115.1, 149 aa)
Not found in this genome: Cas3 (COG1203), Csm5 (COG1332), Cmr4 (COG1336), Csm3 (COG1337), Cas2 (COG1343), Cas10 (COG1353), Cmr1 (COG1367), Csm2 (COG1421), Cas4 (COG1468), Csx1 (COG1517), Cas1 (COG1518), Csm4 (COG1567), Cas6 (COG1583), Cmr6 (COG1604), Cas5 (COG1688), Cmr3 (COG1769), Cas7 (COG1857), Cas3 (COG2254), Cmr5 (COG3337), Cas9 (COG3513), Cas7 (COG3649), Csm6 (COG4006), Cas4 (COG4343), Cas6a (COG5551), Cas10d (COG5930), Cas12a (COG5931), Cas3f (COG5932), Cas5f (COG5933), Cas6e (COG5934), Cas6f (COG5935), Cas7f (COG5936), Cas8a4 (COG5937), Cas8b1 (COG5938), Cas8b2 (COG5939), Cas8b3 (COG5940), Cas8c (COG5941), Cas8e (COG5942), Cas8f (COG5943), Cas8g1 (COG5944), Csb1gr7 (COG5945), Csb5gr5 (COG5946), Csc1gr5 (COG5947), Csc2gr7 (COG5948), Cse2gr11 (COG5949), Csx10gr5 (COG5950)
